Lysine biosynthesis in Lawsonella clevelandensis X1698

Genome GCF_001281505.1 (Actinomycetota); 8 of 12 orthologous groups present.

- MetL1, Aspartate kinase (COG0527; EC 2.7.2.4): AL705_RS05620 (WP_053962184.1, 421 aa)
  L-aspartate + ATP = 4-phospho-L-aspartate + ADP
- Asd, Aspartate-semialdehyde dehydrogenase (COG0136; EC 1.2.1.11): AL705_RS05625 (WP_053962185.1, 350 aa)
  L-aspartate 4-semialdehyde + phosphate + NADP(+) = 4-phospho-L-aspartate + NADPH + H(+)
- DapA, 4-hydroxy-tetrahydrodipicolinate synthase (COG0329; EC 4.3.3.7): AL705_RS00960 (WP_053961416.1, 301 aa)
  L-aspartate 4-semialdehyde + pyruvate = (2S,4S)-4-hydroxy-2,3,4,5-tetrahydrodipicolinate + H2O + H(+)
- DapB, 4-hydroxy-tetrahydrodipicolinate reductase (COG0289; EC 1.17.1.8): AL705_RS00970 (WP_053961418.1, 251 aa)
  (1) (S)-2,3,4,5-tetrahydrodipicolinate + NAD(+) + H2O = (2S,4S)-4-hydroxy-2,3,4,5-tetrahydrodipicolinate + NADH + H(+). (2) (S)-2,3,4,5-tetrahydrodipicolinate + NADP(+) + H2O = (2S,4S)-4-hydroxy-2,3,4,5-tetrahydrodipicolinate + NADPH + H(+)
- DapD, Tetrahydrodipicolinate N-succinyltransferase (COG2171; EC 2.3.1.117): AL705_RS01805 (WP_053961553.1, 321 aa)
  (S)-2,3,4,5-tetrahydrodipicolinate + succinyl-CoA + H2O = (S)-2-succinylamino-6-oxoheptanedioate + CoA
- DapF, Diaminopimelate epimerase (COG0253; EC 5.1.1.7): AL705_RS00865 (WP_053961400.1, 289 aa)
  (2S,6S)-2,6-diaminopimelate = meso-2,6-diaminopimelate
- LysA, Diaminopimelate decarboxylase (COG0019; EC 4.1.1.20): AL705_RS01640 (WP_192839643.1, 471 aa)
  meso-2,6-diaminopimelate + H(+) = L-lysine + CO2
- ARO8, 2-aminoadipate aminotransferase (COG1167; EC 2.6.1.39): AL705_RS03595 (WP_053961843.1, 425 aa)
  L-2-aminoadipate + 2-oxoglutarate = 2-oxoadipate + L-glutamate
Not found in this genome: AbgB (COG1473), LysX (COG0189), Lys2b (COG3320), Saccharopine reductase (COG1748)
